Pyridoxine 5'-phosphate biosynthesis in Microvirga makkahensis

Class: Cofactor biosynthesis. Proteins placed by automatic annotation (unreviewed entries).

Sub-pathway: pyridoxine 5'-phosphate from D-erythrose 4-phosphate
Step 4 of 5: 4-hydroxythreonine-4-phosphate dehydrogenase (EC 1.1.1.262). Genes: pdxA (GR328_14075, A0A7X3MT91)
  4-(phosphooxy)-L-threonine + NAD(+) = 3-amino-2-oxopropyl phosphate + CO2 + NADH [RHEA:32275]
Step 5 of 5: pyridoxine 5'-phosphate synthase (EC 2.6.99.2). Genes: pdxJ (GR328_06085, A0A7X3MPU9)
  3-amino-2-oxopropyl phosphate + 1-deoxy-D-xylulose 5-phosphate = pyridoxine 5'-phosphate + phosphate + 2 H2O + H(+) [RHEA:15265]
